NAD metabolism in Streptococcus timonensis CSUR P2915
Subsystem of AGORA2 Streptococcus timonensis CSUR P2915, a genome-scale metabolic model of Streptococcus timonensis CSUR P2915, version 2.01. It holds 14 reactions and 10 genes.

reaction | equation | compartment | EC | gene rule | PMID
NAD Kinase | ATP + NAD+ -> ADP + H+ + NADP+ | cytosol | 2.7.1.23 | BQ2679_RS07325 | -
NAD kinase (dTTP) | dTTP + NAD+ -> dTDP + H+ + NADP+ | cytosol | 2.7.1.23 | BQ2679_RS07325 | -
nicotinamide-nucleotide adenylyltransferase | ATP + H+ + NMN -> NAD+ + Diphosphate | cytosol | 2.7.7.1, 2.7.7.18 | BQ2679_RS00210 or BQ2679_RS10165 | -
NMN phosphatase | ADP + H+ + NMN -> ATP + N-Ribosylnicotinamide | cytosol | 3.1.3.2 | BQ2679_RS00210 | -
Purine-Nucleoside Phosphorylase | phosphate + N-Ribosylnicotinamide <-> H+ + Nicotinamide + alpha-D-Ribose 1-phosphate | cytosol | 2.4.2.-, 2.4.2.1 | (BQ2679_RS08520 or BQ2679_RS08530) or BQ2679_RS08530 | -
nicotinamidase | H2O + Nicotinamide -> Nicotinate + Ammonium | cytosol | 3.5.1.19 | BQ2679_RS05140 | -
nicotinic acid mononucleotide pyrophosphorylase | ATP + H2O + Nicotinate + 5-Phospho-alpha-D-ribose 1-diphosphate -> ADP + Nicotinate D-ribonucleotide + phosphate + Diphosphate | cytosol | 6.3.4.21 | BQ2679_RS05095 | -
Nicotinate-Nucleotide Adenylyltransferase | ATP + H+ + Nicotinate D-ribonucleotide -> Deamino-NAD+ + Diphosphate | cytosol | 2.7.7.1, 2.7.7.18 | BQ2679_RS10165 | -
NAD synthase (nh3) | ATP + Deamino-NAD+ + Ammonium -> AMP + H+ + NAD+ + Diphosphate | cytosol | 6.3.1.5, 6.3.5.1 | BQ2679_RS05100 | -
Nicotinate-nucleotide dimethylbenzimidazole phosphoribosyltransferase | 5,6-Dimethylbenzimidazole + Nicotinate D-ribonucleotide -> N1-(5-Phospho-alpha-D-ribosyl)-5,6-dimethylbenzimidazole + H+ + Nicotinate | cytosol | 2.4.2.21 | - | -
NAPRTase | H+ + Nicotinate + 5-Phospho-alpha-D-ribose 1-diphosphate -> Nicotinate D-ribonucleotide + Diphosphate | cytosol | 2.4.2.11 | BQ2679_RS05095 | -
Nicotinamide-D-Ribonucleotide Amidohydrolase | H2O + NMN <-> Ammonium + Nicotinate D-ribonucleotide | cytosol | 3.5.1.42 | BQ2679_RS01615 | -
nucleotide phosphatase | H+ + Nicotinate + alpha-D-Ribose 1-phosphate <-> Nicotinate D-ribonucleoside + phosphate | cytosol | 2.4.2.1 | BQ2679_RS08530 or BQ2679_RS08520 | -
NADH peroxidase | Hydrogen peroxide + H+ + NADH -> 2 H2O + NAD+ | cytosol | - | BQ2679_RS06665 | -

Genes: BQ2679_RS07325, BQ2679_RS05100, BQ2679_RS05095, BQ2679_RS00210, BQ2679_RS10165, BQ2679_RS05140, BQ2679_RS08530, BQ2679_RS08520, BQ2679_RS06665, BQ2679_RS01615